Organism: Punica granatum
Source: MapMan bin assignment (PLAZA 5.0)

Genes assigned to this bin (1):
- PGR042G3798

MapMan bin: RNA processing > RNA 3'-end processing > mRNA polyadenylation > Cleavage and Polyadenylation Specificity Factor (CPSF) complex > nuclease component CPSF73-I
Identifier: 16.3.1.2.3
Parent bin: RNA processing > RNA 3'-end processing > mRNA polyadenylation > Cleavage and Polyadenylation Specificity Factor (CPSF) complex
